Protoheme biosynthesis in Brevibacterium casei S18

Class: Porphyrin-containing compound metabolism. Proteins placed by automatic annotation (unreviewed entries).

Member: coproporphyrinogen III oxidase (coproporphyrin-forming) (EC 1.3.3.15). Genes: C272_06340 (K9AP92)
  coproporphyrinogen III + 3 O2 = coproporphyrin III + 3 H2O2 [RHEA:43436]
Member: coproporphyrin ferrochelatase (EC 4.99.1.9). Genes: hemH (C272_06250, K9AKF3)
  Fe-coproporphyrin III + 2 H(+) = coproporphyrin III + Fe(2+) [RHEA:49572]
